Protein lipoylation via endogenous pathway in Cupriavidus basilensis

Class: Protein modification. Proteins placed by automatic annotation (unreviewed entries).

Sub-pathway: protein N(6)-(lipoyl)lysine from octanoyl-[acyl-carrier-protein]
Step 1 of 2: lipoyl(octanoyl) transferase (EC 2.3.1.181). Genes: lipB (RR42_m0122, A0A0C4XYJ6)
  octanoyl-[ACP] + L-lysyl-[protein] = N(6)-octanoyl-L-lysyl-[protein] + holo-[ACP] + H(+) [RHEA:17665]
Step 2 of 2: lipoyl synthase (EC 2.8.1.8). Genes: lipA (RR42_m0123, A0A0C4Y414)
  [[Fe-S] cluster scaffold protein carrying a second [4Fe-4S](2+) cluster] + N(6)-octanoyl-L-lysyl-[protein] + 2 oxidized [2Fe-2S]-[ferredoxin] + 2 S-adenosyl-L-methionine + 4 H(+) = [[Fe-S] cluster scaffold protein] + N(6)-[(R)-dihydrolipoyl]-L-lysyl-[protein] + 4 Fe(3+) + 2 hydrogen sulfide + 2 5'-deoxyadenosine + 2 L-methionine + 2 reduced [2Fe-2S]-[ferredoxin] [RHEA:16585]
